EMBL GEMs Pseudomonas caeni DSM 24390: Purine and Pyrimidine Biosynthesis
Organism: Pseudomonas caeni DSM 24390
21 reactions and 20 genes.
The model file names no subsystems; reactions are grouped by the subsystem or pathway that their identifiers have in BiGG, VMH, KEGG or MetaCyc, so a group may be only a fragment of its pathway.

1. Adenylosuccinate synthase (ADSS), EC 6.3.4.4
   L-Aspartate + GTP + IMP → N6-(1,2-Dicarboxyethyl)-AMP + GDP + 2 H+ + Phosphate  (cytosol)
   Genes: WP_022965219.1

2. Adenylsuccinate lyase (ADSL1r), EC 4.3.2.2
   N6-(1,2-Dicarboxyethyl)-AMP ⇌ AMP + Fumarate  (cytosol)
   Genes: WP_022966786.1

3. Adenylosuccinate lyase (ADSL2r), EC 4.3.2.2
   (S)-2-[5-Amino-1-(5-phospho-D-ribosyl)imidazole-4-carboxamido]succinate ⇌ 5-Amino-1-(5-Phospho-D-ribosyl)imidazole-4-carboxamide + Fumarate  (cytosol)
   Genes: WP_022966786.1

4. Phosphoribosylaminoimidazolecarboxamide formyltransferase (AICART), EC 2.1.2.3
   10-Formyltetrahydrofolate + 5-Amino-1-(5-Phospho-D-ribosyl)imidazole-4-carboxamide ⇌ 5-Formamido-1-(5-phospho-D-ribosyl)imidazole-4-carboxamide + 5,6,7,8-Tetrahydrofolate  (cytosol)
   Genes: WP_022965179.1

5. IMP cyclohydrolase (IMPC), EC 3.5.4.10
   H2O + IMP ⇌ 5-Formamido-1-(5-phospho-D-ribosyl)imidazole-4-carboxamide  (cytosol)
   Genes: WP_022965179.1

6. Phosphoribosylglycinamide formyltransferase (GARFT), EC 2.1.2.2
   10-Formyltetrahydrofolate + N1-(5-Phospho-D-ribosyl)glycinamide ⇌ N2-Formyl-N1-(5-phospho-D-ribosyl)glycinamide + H+ + 5,6,7,8-Tetrahydrofolate  (cytosol)
   Genes: WP_022966729.1

7. Phosphoribosylformylglycinamidine synthase (PRFGS), EC 6.3.5.3
   ATP + N2-Formyl-N1-(5-phospho-D-ribosyl)glycinamide + L-Glutamine + H2O → ADP + 2-(Formamido)-N1-(5-phospho-D-ribosyl)acetamidine + L-Glutamate + H+ + Phosphate  (cytosol)
   Genes: WP_022966303.1

8. Phosphoribosylaminoimidazole synthase (PRAIS), EC 6.3.3.1
   ATP + 2-(Formamido)-N1-(5-phospho-D-ribosyl)acetamidine → ADP + 5-amino-1-(5-phospho-D-ribosyl)imidazole + 2 H+ + Phosphate  (cytosol)
   Genes: WP_022966728.1

9. Aspartate carbamoyltransferase (ASPCT), EC 2.1.3.2
   L-Aspartate + Carbamoyl phosphate → N-Carbamoyl-L-aspartate + H+ + Phosphate  (cytosol)
   Genes: WP_022967326.1

10. Dihydroorotase (DHORTS), EC 3.5.2.3
   (S)-Dihydroorotate + H2O ⇌ N-Carbamoyl-L-aspartate + H+  (cytosol)
   Genes: WP_022965568.1 or WP_022967327.1

11. CTP synthase (glutamine) (CTPS2), EC 6.3.4.2
   ATP + L-Glutamine + H2O + UTP → ADP + CTP + L-Glutamate + 2 H+ + Phosphate  (cytosol)
   Genes: WP_022966682.1

12. Dihydoorotic acid dehydrogenase  irreversible (DHORDi), EC 1.3.99.11
   (S)-Dihydroorotate + O2 → Hydrogen peroxide + Orotate  (cytosol)
   Genes: WP_022965500.1

13. Orotate phosphoribosyltransferase (ORPT), EC 2.4.2.10
   Orotidine 5'-phosphate + Diphosphate ⇌ Orotate + 5-Phospho-alpha-D-ribose 1-diphosphate  (cytosol)
   Genes: WP_022967370.1

14. Glutamine phosphoribosyldiphosphate amidotransferase (GLUPRT), EC 2.4.2.14
   L-Glutamine + H2O + 5-Phospho-alpha-D-ribose 1-diphosphate → L-Glutamate + Diphosphate + 5-Phospho-beta-D-ribosylamine  (cytosol)
   Genes: WP_022966589.1

15. Phosphoribosylglycinamide synthase (PRAGSr), EC 6.3.4.13
   ATP + Glycine + 5-Phospho-beta-D-ribosylamine ⇌ ADP + N1-(5-Phospho-D-ribosyl)glycinamide + H+ + Phosphate  (cytosol)
   Genes: WP_022965180.1

16. GAR transformylase-T (GART), EC 2.1.2.-
   ATP + Formate + N1-(5-Phospho-D-ribosyl)glycinamide → ADP + N2-Formyl-N1-(5-phospho-D-ribosyl)glycinamide + H+ + Phosphate  (cytosol)
   Genes: WP_022966309.1

17. IMP dehydrogenase (IMPD), EC 1.1.1.205
   H2O + IMP + Nicotinamide adenine dinucleotide → H+ + Nicotinamide adenine dinucleotide - reduced + Xanthosine 5'-phosphate  (cytosol)
   Genes: WP_022966298.1

18. GMP synthase (GMPS), EC 6.3.5.2
   ATP + Ammonium + Xanthosine 5'-phosphate → AMP + GMP + 2 H+ + Diphosphate  (cytosol)
   Genes: WP_022965607.1

19. GMP synthase (GMPS2), EC 6.3.5.2
   ATP + L-Glutamine + H2O + Xanthosine 5'-phosphate → AMP + L-Glutamate + GMP + 2 H+ + Diphosphate  (cytosol)
   Genes: WP_022965607.1 or WP_022966299.1

20. Orotidine-5'-phosphate decarboxylase (OMPDC), EC 4.1.1.23
   H+ + Orotidine 5'-phosphate → CO2 + UMP  (cytosol)
   Genes: WP_022965658.1

21. Phosphoribosylaminoimidazolesuccinocarboxamide synthase (PRASCSi), EC 6.3.2.6
   5-amino-1-(5-phospho-D-ribosyl)imidazole-4-carboxylate + L-Aspartate + ATP → (S)-2-[5-Amino-1-(5-phospho-D-ribosyl)imidazole-4-carboxamido]succinate + ADP + H+ + Phosphate  (cytosol)
   Genes: WP_022966686.1